Coenzyme metabolism > chlorophyll metabolism > chlorophyll catabolism > chlorophyll b reductase complex > component NOL
Secale cereale, MapMan bin assignment (PLAZA 5.0)

Identifier: 7.13.2.4.2
Parent bin: Coenzyme metabolism > chlorophyll metabolism > chlorophyll catabolism > chlorophyll b reductase complex

Genes assigned to this bin (1):
- GWHGASIY018097
